Taurine and hypotaurine metabolism - Streptomyces parvus
KEGG pathway spaz00430
Organism: Streptomyces parvus (Prokaryotes > Bacteria > Actinomycetota > Streptomyces)
The steps and any description are KEGG's general ones. This genome's genes are matched to them by orthology.
Only part of this genome's gene assignments is listed here.
Class: Metabolism > Metabolism of other amino acids

Reactions
- Acetyl-CoA <=> Acetyl phosphate. Acetyl-CoA + Orthophosphate <=> CoA + Acetyl phosphate (R00230, EC 2.3.1.8). Catalysed by phosphate acetyltransferase: pta (ABXI76_10285).
- L-Glutamate => 2-Oxoglutarate. L-Glutamate + NAD+ + H2O <=> 2-Oxoglutarate + Ammonia + NADH + H+ (R00243, EC 1.4.1.2). Catalysed by glutamate dehydrogenase: ABXI76_23530.
- Taurine => 5-L-Glutamyl-taurine. (5-L-Glutamyl)-peptide + Taurine <=> Peptide + 5-L-Glutamyl-taurine (R01687, EC 2.3.2.2). Catalysed by gamma-glutamyltranspeptidase / glutathione hydrolase: ggt (ABXI76_04975).
- L-Alanine <=> Pyruvate. L-Alanine + NAD+ + H2O <=> Pyruvate + Ammonia + NADH + H+ (R00396, EC 1.4.1.1). Catalysed by alanine dehydrogenase: ald (ABXI76_30005).

Modules complete in this genome
- Phosphate acetyltransferase-acetate kinase pathway, acetyl-CoA => acetate (M00579)
